Chlorella Ohadii GEM (fayazsoleymani/c_ohadii_GEM): betalamic acid biosynthesis
Organism: Chlorella ohadii
3 reactions and 2 genes.
The model file names no subsystems; reactions are grouped by the subsystem or pathway that their identifiers have in BiGG, VMH, KEGG or MetaCyc, so a group may be only a fragment of its pathway.

- delta-carotene [cytoplasm] + 0.000169085 prot_KAI7844182.1 [0] → alpha-carotene [cytoplasm]. delta-carotene beta-cyclase (EC 5.5.1.19), encoded by KAI7844238.1. KEGG R06962.
- Acceptor + (25S)-3alpha,7alpha,12alpha-trihydroxy-5beta-cholestanoyl-CoA → (24E)-3alpha,7alpha,12alpha-trihydroxy-5beta-cholest-24-enoyl-CoA + Donor-H2 in the peroxisome. (25S)-3alpha,7alpha,12alpha-trihydroxy-5beta-cholestanoyl-CoA dehydrogenase;peroxisomal acyl-coenzyme A oxidase, encoded by KAI7839891.1.
- dopamine quinone + Donor-H2 → Acceptor + 2-descarboxy-cyclo-dopa + H+ in the cytoplasm. R08833, no gene assigned. KEGG R08833.

Genes: KAI7844238.1, KAI7839891.1